One subsystem of Path2Models BMID000000142377, a genome-scale metabolic model of Encephalitozoon intestinalis (strain ATCC 50506): 11 reactions and 8 genes.
The model assigns no subsystems; reactions are grouped by the KEGG pathway of their KEGG reaction, so a group may be only a fragment of its pathway. Arrows are two-way because the pipeline did not curate directions.

1. D-fructose-1,6-bisphosphate D-glyceraldehyde-3-phosphate-lyase (glycerone-phosphate-forming), EC 4.1.2.13
   D-fructofuranose 1,6-bisphosphate(4-) <-> D-glyceraldehyde 3-phosphate + glycerone phosphate  (intracellular)
   Genes: Eint_010110

2. D-glyceraldehyde-3-phosphate:NAD+ oxidoreductase (phosphorylating), EC 1.2.1.12, 1.2.1.13, 1.2.1.59
   H(+) + NADH(2-) + 3-phosphonato-D-glyceroyl phosphate(4-) <-> D-glyceraldehyde 3-phosphate + NAD(+) + phosphate  (intracellular)
   Genes: Eint_070740

3. D-glyceraldehyde-3-phosphate aldose-ketose-isomerase, EC 5.3.1.1
   glycerone phosphate <-> D-glyceraldehyde 3-phosphate  (intracellular)
   Genes: Eint_110100

4. Sedoheptulose-7-phosphate:D-glyceraldehyde-3-phosphate glycolaldehyde transferase, EC 2.2.1.1
   sedoheptulose 7-phosphate(2-) + D-glyceraldehyde 3-phosphate <-> D-xylulose 5-phosphate(2-) + D-ribose 5-phosphate  (intracellular)
   Genes: Eint_060020

5. D-ribose-5-phosphate aldose-ketose-isomerase, EC 5.3.1.20, 5.3.1.6
   D-ribulose 5-phosphate(2-) <-> D-ribose 5-phosphate  (intracellular)
   Genes: Eint_100110

6. D-Ribulose-5-phosphate 3-epimerase, EC 5.1.3.1
   D-xylulose 5-phosphate(2-) <-> D-ribulose 5-phosphate(2-)  (intracellular)
   Genes: Eint_060970

7. D-Fructose 6-phosphate:D-glyceraldehyde-3-phosphate glycolaldehyde transferase, EC 2.2.1.1
   D-xylulose 5-phosphate(2-) + D-erythrose 4-phosphate(2-) <-> D-glyceraldehyde 3-phosphate + beta-D-fructofuranose 6-phosphate(2-)  (intracellular)
   Genes: Eint_060020

8. D-glyceraldehyde-3-phosphate:NADP+ oxidoreductase (phosphorylating), EC 1.2.1.13, 1.2.1.59
   H(+) + 3-phosphonato-D-glyceroyl phosphate(4-) + NADPH <-> NADP(+) + D-glyceraldehyde 3-phosphate + phosphate  (intracellular)
   Genes: Eint_070740

9. D-Fructose-1,6-bisphosphate 1-phosphohydrolase, EC 3.1.3.11
   H2O + D-fructofuranose 1,6-bisphosphate(4-) <-> beta-D-fructofuranose 6-phosphate(2-) + phosphate  (intracellular)
   Genes: Eint_030590

10. Sedoheptulose 1,7-bisphosphate D-glyceraldehyde-3-phosphate-lyase, EC 4.1.2.-, 4.1.2.13
   D-erythrose 4-phosphate(2-) + glycerone phosphate <-> sedoheptulose 1,7-bisphosphate(4-)  (intracellular)
   Genes: Eint_010110

11. ATP:3-phospho-D-glycerate 1-phosphotransferase, EC 2.7.2.3
   3-phosphonato-D-glyceroyl phosphate(4-) + ADP <-> 3-phospho-D-glycerate + ATP  (intracellular)
   Genes: Eint_050300

Genes: Eint_010110, Eint_070740, Eint_110100, Eint_050300, Eint_060020, Eint_100110, Eint_060970, Eint_030590

Subsystem: Carbon fixation in photosynthetic organisms